# Phospholipase D signaling pathway - Myotis davidii (David's myotis)
KEGG pathway myd04072
Organism: Myotis davidii (David's myotis) (Eukaryotes > Animals > Mammals > Chiroptera)
Projected from a reference pathway through KEGG orthologs, so not all of it need apply to this organism.
Class: Environmental Information Processing > Signal transduction

Interactions and regulation (reference wiring, genes placed by orthology)
* Key: -> activation, -| inhibition, => induced expression, =| repressed expression, --- binding, -+- dissociation, ..> indirect effect, -/- lost interaction, ... state change.
* EGF -> EGFR group (EGFR, PDGFRA, PDGFRB, KIT, INSR)
* EGFR group -> GRB2; SHC1 group (SHC1, SHC2, SHC3, SHC4); GAB1/GAB2; PTPN11; PIK3CA group (PIK3CA, PIK3CB, PIK3CD, PIK3R1, PIK3R3, PIK3R2)
* SHC1 group -> SOS2/SOS1
* SOS2/SOS1 -> HRAS group (HRAS, KRAS, NRAS, MRAS, RRAS, RRAS2)
* HRAS group -> RALGDS/102771781 [RALGDS]
* RALGDS/102771781 [RALGDS] -> RALA/RALB
* RALA/RALB -> PLD1/PLD2
* PLD1/PLD2 -> Phosphatidate
* Phosphatidate -> MTOR; SPHK1/SPHK2; RAF1; PIP5K1C/PIP5K1A/PIP5K1B
* RAF1 -> MAP2K1/MAP2K2 (phosphorylation)
* MAP2K1/MAP2K2 -> MAPK1/MAPK3 (phosphorylation)
* SPHK1/SPHK2 -> Sphingosine 1-phosphate
* PIP5K1C/PIP5K1A/PIP5K1B -> 1-Phosphatidyl-D-myo-inositol 4,5-bisphosphate
* 1-Phosphatidyl-D-myo-inositol 4,5-bisphosphate -> PLD1/PLD2
* GRB2 -> SOS2/SOS1
* PTPN11 -> SOS2/SOS1
* GAB1/GAB2 -> SOS2/SOS1
* PIK3CA group -> Phosphatidylinositol-3,4,5-trisphosphate
* Phosphatidylinositol-3,4,5-trisphosphate -> AKT3/AKT2; ARF1 group (ARF1, ARF6, 102756145 [ARF1_2], 102770543 [ARF1_2]); RHOA
* AKT3/AKT2 -| TSC1/TSC2 (phosphorylation)
* TSC1/TSC2 -| RHEB
* RHEB -> MTOR
* RHOA -> PLD1/PLD2
* ARF1 group -> PLD1/PLD2
* PDGFA group (PDGFA, PDGFB, PDGFC, PDGFD) -> EGFR group
* KITLG -> EGFR group
* INS -> EGFR group
* PLCG1/PLCG2 -> D-myo-Inositol 1,4,5-trisphosphate; Diacylglycerol
* Diacylglycerol -> PRKCA
* PRKCA -> PLD1/PLD2
* F2 -> AGTR1 group (AGTR1, F2R, GRM3, GRM5, GRM6, GRM7, GRM8, AVPR1A, AVPR1B, AVPR2, LPAR1, LPAR2, LPAR3, LPAR4, LPAR5, LPAR6, PTGFR, CXCR2, 102764125 [GRM8])
* AGTR1 group -> PLCB1 group (PLCB1, PLCB4, PLCB3, PLCB2) (indirect effect)
* AGTR1 group -> GNA12; GNA13; 102774843 [GNAS]/102775507 [GNAS]
* GNA12 -> PTK2B
* PTK2B -> RHOA
* PLCB1 group -> Diacylglycerol
* 102774843 [GNAS]/102775507 [GNAS] -> ADCY1 group (ADCY1, ADCY2, ADCY3, ADCY4, ADCY5, ADCY6, ADCY7, ADCY8, ADCY9)
* ADCY1 group -> 3',5'-Cyclic AMP
* 3',5'-Cyclic AMP -> RAPGEF3/RAPGEF4
* RAPGEF3/RAPGEF4 -> RRAS/RRAS2
* RRAS/RRAS2 -> PLD1/PLD2
* GNA13 -> PIK3CG/PIK3R6/PIK3R5
* PIK3CG/PIK3R6/PIK3R5 -> Phosphatidylinositol-3,4,5-trisphosphate
* Phosphatidylinositol-3,4,5-trisphosphate -> CYTH4 group (CYTH4, CYTH3, CYTH2, CYTH1)
* CYTH4 group -> ARF1/102756145 [ARF1_2]/102770543 [ARF1_2]
* ARF1/102756145 [ARF1_2]/102770543 [ARF1_2] -> PLD1/PLD2
* 102754308 [IGH]/107181583 [IGH]/107182802 [IGH] -> FCER1A/MS4A2/FCER1G
* FCER1A/MS4A2/FCER1G -> FYN; SYK
* FYN -> GAB2 (phosphorylation)
* GAB2 -> PIK3CA group
* SYK -> GAB2 (phosphorylation)
* Prostaglandin F2alpha -> AGTR1 group
* 1-Acyl-sn-glycerol 3-phosphate -> AGTR1 group
* L-Glutamate -> AGTR1 group
* CXCL8 -> AGTR1 group

Genes
* PIP5K1C (102757567): phosphatidylinositol-4-phosphate 5-kinase type 1 gamma [K00889; EC 2.7.1.68]
* PIP5K1A (102768014): phosphatidylinositol-4-phosphate 5-kinase type 1 alpha [K00889; EC 2.7.1.68]
* PIP5K1B (102773253): phosphatidylinositol-4-phosphate 5-kinase type 1 beta [K00889; EC 2.7.1.68]
* DGKI (102751492): diacylglycerol kinase iota [K00901; EC 2.7.1.107]
* DGKQ (102752015): diacylglycerol kinase theta [K00901; EC 2.7.1.107]
* DGKA (102756009): diacylglycerol kinase alpha [K00901; EC 2.7.1.107]
* DGKK (102761633): diacylglycerol kinase kappa [K00901; EC 2.7.1.107]
* DGKB (102767293): diacylglycerol kinase beta [K00901; EC 2.7.1.107]
* DGKE (102767846): diacylglycerol kinase epsilon [K00901; EC 2.7.1.107]
* DGKD (102770762): diacylglycerol kinase delta [K00901; EC 2.7.1.107]
* DGKG (102770806): diacylglycerol kinase gamma [K00901; EC 2.7.1.107]
* DGKZ (102772231): diacylglycerol kinase zeta [K00901; EC 2.7.1.107]
* DGKH (102774317): diacylglycerol kinase eta [K00901; EC 2.7.1.107]
* PIK3CA (102758951): phosphatidylinositol-4,5-bisphosphate 3-kinase catalytic subunit alpha [K00922; EC 2.7.1.153]
* PIK3CB (102764343): phosphatidylinositol-4,5-bisphosphate 3-kinase catalytic subunit beta [K00922; EC 2.7.1.153]
* PIK3CD (102766356): phosphatidylinositol-4,5-bisphosphate 3-kinase catalytic subunit delta [K00922; EC 2.7.1.153]
* PLPP1 (102751980): phospholipid phosphatase 1 [K01080; EC 3.1.3.4, 3.1.3.113, 3.1.3.114, 3.1.3.115]
* PLPP2 (102758376): phospholipid phosphatase 2 [K01080; EC 3.1.3.4, 3.1.3.113, 3.1.3.114, 3.1.3.115]
* PLPP3 (102774584): phospholipid phosphatase 3 [K01080; EC 3.1.3.4, 3.1.3.113, 3.1.3.114, 3.1.3.115]
* PLD1 (102756028): phospholipase D1 [K01115; EC 3.1.4.4]
* PLD2 (102760085): phospholipase D2 [K01115; EC 3.1.4.4]
* PLCG1 (102756475): phospholipase C gamma 1 [K01116; EC 3.1.4.11]
* F2 (102752205): coagulation factor II, thrombin [K01313; EC 3.4.21.5]
* DNM1 (102757829): dynamin 1 [K01528; EC 3.6.5.5]
* DNM3 (102768644): dynamin 3 [K01528; EC 3.6.5.5]
* PIK3R1 (102753036): phosphoinositide-3-kinase regulatory subunit 1 [K02649]
* PIK3R3 (102760468): phosphoinositide-3-kinase regulatory subunit 3 [K02649]
* PIK3R2 (102763670): phosphoinositide-3-kinase regulatory subunit 2 [K02649]
* PRKCA (102765661): protein kinase C alpha [K02677; EC 2.7.11.13]
* HRAS (102762537): HRas proto-oncogene, GTPase [K02833]
* SOS2 (102763262): SOS Ras/Rho guanine nucleotide exchange factor 2 [K03099]
* SOS1 (102768105): SOS Ras/Rac guanine nucleotide exchange factor 1 [K03099]
* F2R (102770826): coagulation factor II thrombin receptor [K03914]
* AGTR1 (102772519): angiotensin II receptor type 1 [K04166]
* AVPR1A (102753789): arginine vasopressin receptor 1A [K04226]
* AVPR1B (102753446): arginine vasopressin receptor 1B [K04227]
* AVPR2 (102758757): arginine vasopressin receptor 2 [K04228]
* PTGFR (102760007): prostaglandin F receptor [K04262]
* LPAR6 (102765968): lysophosphatidic acid receptor 6 [K04273]
* LPAR4 (102762209): lysophosphatidic acid receptor 4 [K04275]
* LPAR1 (102762844): lysophosphatidic acid receptor 1 [K04289]
* LPAR2 (102761006): lysophosphatidic acid receptor 2 [K04291]
* LPAR3 (102753374): lysophosphatidic acid receptor 3 [K04294]
* GNA12 (102763801): G protein subunit alpha 12 [K04346]
* RAPGEF4 (102765492): Rap guanine nucleotide exchange factor 4 [K04351]
* EGF (102758044): epidermal growth factor [K04357]
* PDGFA (102762551): platelet derived growth factor subunit A [K04359]
* EGFR (102775204): epidermal growth factor receptor [K04361; EC 2.7.10.1]
* PDGFRA (102761943): platelet derived growth factor receptor alpha [K04363; EC 2.7.10.1]
* GRB2 (102754991): growth factor receptor bound protein 2 [K04364]
* RAF1 (102772748): Raf-1 proto-oncogene, serine/threonine kinase [K04366; EC 2.7.11.1]
* MAP2K1 (102763997): mitogen-activated protein kinase kinase 1 [K04368; EC 2.7.12.2]
* MAP2K2 (102757282): mitogen-activated protein kinase kinase 2 [K04369; EC 2.7.12.2]
* MAPK1 (102769037): mitogen-activated protein kinase 1 [K04371; EC 2.7.11.24]
* MAPK3 (102775211): mitogen-activated protein kinase 3 [K04371; EC 2.7.11.24]
* AKT3 (102772266): AKT serine/threonine kinase 3 [K04456; EC 2.7.11.1]
* AKT2 (102773065): AKT serine/threonine kinase 2 [K04456; EC 2.7.11.1]
* RHOA (102751353): ras homolog family member A [K04513]
* INS (102753598): insulin [K04526]
* INSR (102766590): insulin receptor [K04527; EC 2.7.10.1]
* GRM5 (102763091): glutamate metabotropic receptor 5 [K04604]
* GRM3 (102764328): glutamate metabotropic receptor 3 [K04606]
* GRM6 (102768204): glutamate metabotropic receptor 6 [K04608]
* GRM7 (102752739): glutamate metabotropic receptor 7 [K04609]
* 102764125: metabotropic glutamate receptor 8 [K04610]
* GRM8 (102766104): glutamate metabotropic receptor 8 [K04610]
* 102774843: guanine nucleotide-binding protein G(s) subunit alpha [K04632]
* 102775507: guanine nucleotide-binding protein G(s) subunit alpha [K04632]
* GNA13 (102764420): guanine nucleotide-binding protein subunit alpha-13 [K04639]
* SPHK1 (102762504): sphingosine kinase 1 [K04718; EC 2.7.1.91]
* SPHK2 (102766668): sphingosine kinase 2 [K04718; EC 2.7.1.91]
* CXCR2 (102753405): C-X-C motif chemokine receptor 2 [K05050]
* PDGFRB (102764172): platelet derived growth factor receptor beta [K05089; EC 2.7.10.1]
* KIT (102761085): KIT proto-oncogene receptor tyrosine kinase [K05091; EC 2.7.10.1]
* PDGFC (102766117): platelet derived growth factor C [K05450]
* PDGFD (102772727): platelet derived growth factor D [K05450]
* KITLG (102756911): KIT ligand [K05461]
* FYN (102751410): FYN proto-oncogene, Src family tyrosine kinase [K05703; EC 2.7.10.2]
* SYK (102772593): spleen associated tyrosine kinase [K05855; EC 2.7.10.2]
* PLCB1 (102751685): phospholipase C beta 1 [K05858; EC 3.1.4.11]
* PLCB4 (102751959): phospholipase C beta 4 [K05858; EC 3.1.4.11]
* PLCB3 (102755123): phospholipase C beta 3 [K05858; EC 3.1.4.11]
* PLCB2 (102760520): phospholipase C beta 2 [K05858; EC 3.1.4.11]
* PLCG2 (102773476): phospholipase C gamma 2 [K05859; EC 3.1.4.11]
* PTK2B (102756394): protein tyrosine kinase 2 beta [K05871; EC 2.7.10.2]
* SHC1 (102755241): SHC adaptor protein 1 [K06279]
* 102754308: putative V-set and immunoglobulin domain-containing-like protein IGHV4OR15-8 [K06856]
* 107181583: putative V-set and immunoglobulin domain-containing-like protein IGHV4OR15-8 [K06856]
* 107182802: putative V-set and immunoglobulin domain-containing-like protein IGHV4OR15-8 [K06856]
* MTOR (102766933): mechanistic target of rapamycin [K07203; EC 2.7.11.1]
* TSC1 (102752713): tuberous sclerosis 1 [K07206]
* TSC2 (102770093): tuberous sclerosis 2 [K07207]
* RHEB (102758475): Ras homolog enriched in brain [K07208]
* PTPN11 (102755861): protein tyrosine phosphatase, non-receptor type 11 [K07293; EC 3.1.3.48]
* KRAS (102762284): KRAS proto-oncogene, GTPase [K07827]
* NRAS (102761492): neuroblastoma RAS viral oncogene homolog [K07828]
* RRAS (102770869): related RAS viral (r-ras) oncogene homolog [K07829]
* RRAS2 (102765159): related RAS viral (r-ras) oncogene homolog 2 [K07830]
* MRAS (102757500): muscle RAS oncogene homolog [K07831]
* RALA (102753958): RAS like proto-oncogene A [K07834]
* RALB (102765818): RAS like proto-oncogene B [K07835]
* 102756145: ADP-ribosylation factor 2 [K07937]
* 102770543: ADP-ribosylation factor 1-like [K07937]
* ARF1 (102772950): ADP ribosylation factor 1 [K07937]
* ARF6 (102774539): ADP ribosylation factor 6 [K07941]
* FCER1G (102771438): Fc fragment of IgE receptor Ig [K07983]
* RAPGEF3 (102768579): Rap guanine nucleotide exchange factor 3 [K08014]
* ADCY1 (102759978): adenylate cyclase 1 [K08041; EC 4.6.1.1]
* ADCY2 (102774384): adenylate cyclase 2 [K08042; EC 4.6.1.1]
* ADCY3 (102757252): adenylate cyclase 3 [K08043; EC 4.6.1.1]
* ADCY4 (102762536): adenylate cyclase 4 [K08044; EC 4.6.1.1]
* ADCY5 (102760678): adenylate cyclase 5 [K08045; EC 4.6.1.1]
* ADCY6 (102766123): adenylate cyclase 6 [K08046; EC 4.6.1.1]
* ADCY7 (102764043): adenylate cyclase 7 [K08047; EC 4.6.1.1]
* ADCY8 (102765722): adenylate cyclase 8 [K08048; EC 4.6.1.1]
* ADCY9 (102760324): adenylate cyclase 9 [K08049; EC 4.6.1.1]
* FCER1A (102763832): high affinity immunoglobulin epsilon receptor subunit alpha [K08089]
* MS4A2 (102770277): membrane spanning 4-domains A2 [K08090]
* GAB2 (102754414): GRB2-associated-binding protein 2 [K08091]
* LPAR5 (102756094): lysophosphatidic acid receptor 5 [K08390]
* RALGDS (102766224): ral guanine nucleotide dissociation stimulator [K08732]
* 102771781: ral guanine nucleotide dissociation stimulator-like [K08732]
* GAB1 (102765653): GRB2-associated-binding protein 1 [K09593]
* CXCL8 (102761051): C-X-C motif chemokine ligand 8 [K10030]
* AGPAT2 (102759634): 1-acylglycerol-3-phosphate O-acyltransferase 2 [K13509; EC 2.3.1.51]
* AGPAT1 (102768385): 1-acylglycerol-3-phosphate O-acyltransferase 1 [K13509; EC 2.3.1.51]
* AGPAT3 (102756653): 1-acylglycerol-3-phosphate O-acyltransferase 3 [K13523; EC 2.3.1.51, 2.3.1.-]
* AGPAT4 (102757678): 1-acylglycerol-3-phosphate O-acyltransferase 4 [K13523; EC 2.3.1.51, 2.3.1.-]
* PLA2G4D (102754320): phospholipase A2 group IVD [K16342; EC 3.1.1.4]
* PLA2G4E (102754611): phospholipase A2 group IVE [K16342; EC 3.1.1.4]
* PLA2G4F (102771796): phospholipase A2 group IVF [K16342; EC 3.1.1.4]
* JMJD7 (102772466): jumonji domain containing 7 [K16342; EC 3.1.1.4]
* PLA2G4A (102774327): phospholipase A2 group IVA [K16342; EC 3.1.1.4]
* PDGFB (102752730): platelet derived growth factor subunit B [K17386]
* SHC2 (102752087): SHC adaptor protein 2 [K17447]
* SHC3 (102772432): SHC adaptor protein 3 [K17448]
* SHC4 (102762219): SHC adaptor protein 4 [K17449]
* CYTH4 (102751390): cytohesin 4 [K18441]
* CYTH3 (102759201): cytohesin 3 [K18441]
* CYTH2 (102759685): cytohesin 2 [K18441]
* CYTH1 (102767531): cytohesin 1 [K18441]
* AGPAT5 (102771591): 1-acylglycerol-3-phosphate O-acyltransferase 5 [K19007; EC 2.3.1.51]
* PIK3CG (102773870): phosphatidylinositol-4,5-bisphosphate 3-kinase catalytic subunit gamma [K21289; EC 2.7.1.153]
* PIK3R6 (102755643): phosphoinositide-3-kinase regulatory subunit 6 [K21290]
* PIK3R5 (102755921): phosphoinositide-3-kinase regulatory subunit 5 [K21290]
* DNM2 (102755663): dynamin 2 [K23484; EC 3.6.5.5]
